Organism: Acer truncatum
Source: MapMan bin assignment (PLAZA 5.0)

Catalytic subunit REV3 (1):
Atru.chr2.372

Processivity subunit REV7 (1):
Atru.chr9.1519

MapMan bin: DNA damage response > DNA repair polymerase activities > DNA polymerase zeta heterodimer
Identifier: 14.2.6
Parent bin: DNA damage response > DNA repair polymerase activities
Child terms with annotated genes: DNA damage response > DNA repair polymerase activities > DNA polymerase zeta heterodimer > catalytic subunit REV3 (1); DNA damage response > DNA repair polymerase activities > DNA polymerase zeta heterodimer > processivity subunit REV7 (1)
